MapMan bin: External stimuli response > virus > virus infection > resistance factor (BTR1)
Species: Panicum hallii
Database: MapMan bin assignment (PLAZA 5.0)
Identifier: 26.11.3.2
Parent bin: External stimuli response > virus > virus infection

Genes assigned to this bin (1):
- Pahal.1G452900
